Organism: Ovis aries

Receptors in cell-cell communication lists:
ROBO3: listed by ConnectomeDB2025; inferred from the human pair; PMID 26586761

Ligand: NELL2